Enzyme classification > EC_1 oxidoreductases > EC_1.1 oxidoreductase acting on CH-OH group of donor
Acer truncatum, MapMan bin assignment (PLAZA 5.0)

Identifier: 50.1.1
Parent bin: Enzyme classification > EC_1 oxidoreductases

Genes assigned to this bin (89):
Atru.chr9.1630, Atru.chr11.987, Atru.chr10.755, Atru.chr1.2733, Atru.chr6.2255, Atru.chr4.1458, Atru.chr6.1939, Atru.chr1.1916, Atru.chr8.682, Atru.chr6.2455, Atru.chr2.3426, Atru.chr1.8, Atru.chr8.2040, Atru.chr4.1789, Atru.chr1.4094, Atru.chr10.759, Atru.chr2.830, Atru.chr2.434_Atru.chr2.435, Atru.chr2.1865, Atru.chr9.1821, Atru.chr4.2352, Atru.chr10.715, Atru.chr3.1202, Atru.chr8.2036, Atru.chr10.1186,
Atru.chr10.838, Atru.chr2.1101, Atru.chr2.1871, Atru.chr10.731, Atru.chr8.2038, Atru.chr8.2039, Atru.chr12.365, Atru.chr2.3437, Atru.chr4.2337, Atru.chr10.756, Atru.chr4.592, Atru.chr10.748, Atru.chr11.2140, Atru.chr12.382, Atru.chr2.3428, Atru.chr10.764, Atru.chr13.2631, Atru.chr13.242, Atru.chr9.1631, Atru.chr13.653, Atru.chr9.1819, Atru.chr4.2342, Atru.chr1.1573, Atru.chr10.711, Atru.chr2.169,
Atru.chr10.706, Atru.chr10.837, Atru.chr2.340, Atru.chr8.577, Atru.chr5.1193, Atru.chr4.611, Atru.chr4.2341, Atru.chr11.832, Atru.chr10.717, Atru.chr11.828, Atru.chr12.1629, Atru.chr4.2338, Atru.chr9.530, Atru.chr4.2340, Atru.chr4.2353, Atru.chr10.749, Atru.chr9.1674, Atru.chr6.2347, Atru.chr10.767, Atru.chr1.711, Atru.chr13.62, Atru.chr1.1917, Atru.chr2.3443, Atru.chr1.1868, Atru.chr3.1184,
Atru.chr8.2037, Atru.BG.26.p, Atru.chr10.758, Atru.chr8.2042, Atru.chr11.1938, Atru.chr4.2351, Atru.chr3.1204, Atru.chr1.759, Atru.chr9.1820, Atru.chr10.723, Atru.chr1.4092, Atru.chr12.2005, Atru.chr2.871, Atru.chr2.436
